Pathway: Folate biosynthesis - Leucobacter allii
KEGG pathway lall00790
Organism: Leucobacter allii (Prokaryotes > Bacteria > Actinomycetota > Leucobacter)
The steps and any description are KEGG's general ones. This genome's genes are matched to them by orthology.
Class: Metabolism > Metabolism of cofactors and vitamins

Tetrahydrofolate biosynthesis, GTP => THF (module M00126, partly present)
(1) GTP => Formamidopyrimidine nucleoside triphosphate. GTP + H2O <=> Formamidopyrimidine nucleoside triphosphate (R00428, EC 3.5.4.16). Catalysed by GTP cyclohydrolase IA: folE (MUN78_00745).
(2) Formamidopyrimidine nucleoside triphosphate => 2,5-Diaminopyrimidine nucleoside triphosphate. Formamidopyrimidine nucleoside triphosphate + H2O <=> 2,5-Diaminopyrimidine nucleoside triphosphate + Formate (R05046, EC 3.5.4.16). Catalysed by GTP cyclohydrolase IA: folE.
(3) 2,5-Diaminopyrimidine nucleoside triphosphate <=> 2,5-Diamino-6-(5'-triphosphoryl-3',4'-trihydroxy-2'-oxopentyl)-amino-4-oxopyrimidine (R05048, EC 3.5.4.16). Catalysed by GTP cyclohydrolase IA: folE.
(4) 2,5-Diamino-6-(5'-triphosphoryl-3',4'-trihydroxy-2'-oxopentyl)-amino-4-oxopyrimidine => 7,8-Dihydroneopterin 3'-triphosphate. 7,8-Dihydroneopterin 3'-triphosphate + H2O <=> 2,5-Diamino-6-(5'-triphosphoryl-3',4'-trihydroxy-2'-oxopentyl)-amino-4-oxopyrimidine (R04639, EC 3.5.4.16). Catalysed by GTP cyclohydrolase IA: folE.
(5) 7,8-Dihydroneopterin 3'-triphosphate => Dihydroneopterin phosphate. Reaction R04638. No gene is listed for this step.
(6) Dihydroneopterin phosphate => 7,8-Dihydroneopterin. Reaction R04621. No gene is listed for this step.
(7) 7,8-Dihydroneopterin => 6-(Hydroxymethyl)-7,8-dihydropterin. 7,8-Dihydroneopterin <=> Glycolaldehyde + 6-(Hydroxymethyl)-7,8-dihydropterin (R03504, EC 4.1.2.25). Catalysed by 7,8-dihydroneopterin aldolase/epimerase/oxygenase: folB (MUN78_11320).
(8) 6-(Hydroxymethyl)-7,8-dihydropterin => 6-Hydroxymethyl-7,8-dihydropterin diphosphate. ATP + 6-(Hydroxymethyl)-7,8-dihydropterin <=> AMP + 6-Hydroxymethyl-7,8-dihydropterin diphosphate (R03503, EC 2.7.6.3). Catalysed by 2-amino-4-hydroxy-6-hydroxymethyldihydropteridine diphosphokinase: folK (MUN78_11315).
(9) From the product of step 7: 6-(Hydroxymethyl)-7,8-dihydropterin => Dihydropteroate. Reaction R03066. No gene is listed for this step.
(10) From the product of step 8: 6-Hydroxymethyl-7,8-dihydropterin diphosphate => Dihydropteroate. Reaction R03067. No gene is listed for this step.
(11) Dihydropteroate => Dihydrofolate. ATP + Dihydropteroate + L-Glutamate <=> ADP + Orthophosphate + Dihydrofolate (R02237, EC 6.3.2.12, 6.3.2.17). Catalysed by dihydrofolate synthase / folylpolyglutamate synthase: MUN78_06700.
(12) Dihydrofolate <=> Tetrahydrofolate. Tetrahydrofolate + NAD+ <=> Dihydrofolate + NADH + H+ (R00936, EC 1.5.1.3). Catalysed by dihydrofolate reductase: MUN78_05065. Alternatively: Tetrahydrofolate + NADP+ <=> Dihydrofolate + NADPH + H+ (R00939, EC 1.5.1.3). Catalysed by dihydrofolate reductase: MUN78_05065.

Molybdenum cofactor biosynthesis, GTP => molybdenum cofactor (module M00880, partly present)
(1) GTP => (8S)-3',8-Cyclo-7,8-dihydroguanosine 5'-triphosphate. GTP + S-Adenosyl-L-methionine + Reduced acceptor <=> (8S)-3',8-Cyclo-7,8-dihydroguanosine 5'-triphosphate + 5'-Deoxyadenosine + L-Methionine + Acceptor (R09394, EC 4.1.99.22). Catalysed by GTP 3',8-cyclase: moaA (MUN78_04715).
(2) (8S)-3',8-Cyclo-7,8-dihydroguanosine 5'-triphosphate => Precursor Z. (8S)-3',8-Cyclo-7,8-dihydroguanosine 5'-triphosphate + H2O <=> Precursor Z + Diphosphate (R11372, EC 4.6.1.17). Catalysed by cyclic pyranopterin monophosphate synthase: moaC (MUN78_04685).
(3) Precursor Z => Molybdopterin. Precursor Z + 2 Thiocarboxy-[sulfur-carrier protein] <=> Molybdopterin + 2 Sulfur-carrier protein (R09395, EC 2.8.1.12). Catalysed by molybdopterin synthase catalytic subunit: MUN78_04710.
(4) Molybdopterin => Adenylated molybdopterin. Reaction R09726. No gene is listed for this step.
(5) Adenylated molybdopterin => Molybdoenzyme molybdenum cofactor. Adenylated molybdopterin + Molybdate <=> Molybdoenzyme molybdenum cofactor + AMP + H2O (R09735, EC 2.10.1.1). Catalysed by molybdopterin molybdotransferase: MUN78_04690, MUN78_04765.

Further reactions
* GTP => 2,5-Diamino-6-(5-phospho-D-ribosylamino)pyrimidin-4(3H)-one. GTP + 4 H2O <=> Formate + 2,5-Diamino-6-(5-phospho-D-ribosylamino)pyrimidin-4(3H)-one + 2 Orthophosphate (R00425, EC 3.5.4.25). Catalysed by GTP cyclohydrolase II: MUN78_09915; 3,4-dihydroxy 2-butanone 4-phosphate synthase / GTP cyclohydrolase II: ribA (MUN78_00255).
* 7,8-Dihydroneopterin => 7,8-Dihydroxanthopterin. 7,8-Dihydroneopterin + Oxygen <=> 7,8-Dihydroxanthopterin + Formate + Glycolaldehyde (R11037, EC 1.13.11.81). Catalysed by 7,8-dihydroneopterin aldolase/epimerase/oxygenase: folB.
* 7,8-Dihydroneopterin <=> 7,8-Dihydromonapterin (R11073, EC 5.1.99.8). Catalysed by 7,8-dihydroneopterin aldolase/epimerase/oxygenase: folB.
* Dihydrofolate <=> Folate. Dihydrofolate + NAD+ <=> Folate + NADH + H+ (R02235, EC 1.5.1.3). Catalysed by dihydrofolate reductase: MUN78_05065.
* Folate => Tetrahydrofolate. Tetrahydrofolate + 2 NAD+ <=> Folate + 2 NADH + 2 H+ (R00937, EC 1.5.1.3). Catalysed by dihydrofolate reductase: MUN78_05065.
* Tetrahydrofolate <=> THF-L-glutamate. ATP + Tetrahydrofolate + L-Glutamate <=> ADP + Orthophosphate + THF-L-glutamate (R00942, EC 6.3.2.17). Catalysed by dihydrofolate synthase / folylpolyglutamate synthase: MUN78_06700.
* Folate => Tetrahydrofolate. Tetrahydrofolate + 2 NADP+ <=> Folate + 2 NADPH + 2 H+ (R00940, EC 1.5.1.3). Catalysed by dihydrofolate reductase: MUN78_05065.
* Dihydrofolate <=> Folate. Dihydrofolate + NADP+ <=> Folate + NADPH + H+ (R02236, EC 1.5.1.3). Catalysed by dihydrofolate reductase: MUN78_05065.
* 7,8-Dihydrobiopterin => Tetrahydrobiopterin. Tetrahydrobiopterin + NADP+ <=> 7,8-Dihydrobiopterin + NADPH + H+ (R11765, EC 1.5.1.3). Catalysed by dihydrofolate reductase: MUN78_05065.
* Chorismate => 4-Amino-4-deoxychorismate. Chorismate + L-Glutamine <=> 4-Amino-4-deoxychorismate + L-Glutamate (R01716, EC 2.6.1.85). Catalysed by para-aminobenzoate synthetase component II: MUN78_15470; para-aminobenzoate synthetase: MUN78_07865.
* THF-polyglutamate <=> THF-polyglutamate. ATP + THF-polyglutamate(n) + L-Glutamate <=> ADP + Orthophosphate + THF-polyglutamate(n+1) (R04241, EC 6.3.2.17). Catalysed by dihydrofolate synthase / folylpolyglutamate synthase: MUN78_06700.
